Glycerol degradation via glycerol kinase pathway in Algoriphagus alkaliphilus

Class: Polyol metabolism. Proteins placed by automatic annotation (unreviewed entries).

Sub-pathway: sn-glycerol 3-phosphate from glycerol
Step 1 of 1: glycerol kinase (EC 2.7.1.30). Genes: glpK (SAMN03080617_02690, A0A1G5YPF1)
  glycerol + ATP = sn-glycerol 3-phosphate + ADP + H(+) [RHEA:21644]
